Glycogen biosynthesis in Dickeya fangzhongdai

Class: Glycan biosynthesis. Proteins placed by automatic annotation (unreviewed entries).

Member: glucose-1-phosphate adenylyltransferase (EC 2.7.7.27). Genes: glgC (CVE23_20705, A0A2K8QRS0)
  alpha-D-glucose 1-phosphate + ATP + H(+) = ADP-alpha-D-glucose + diphosphate [RHEA:12120]
Member: starch synthase (EC 2.4.1.21). Genes: glgA (CVE23_20700, A0A2K8QST7)
  [(1->4)-alpha-D-glucosyl](n) + ADP-alpha-D-glucose = [(1->4)-alpha-D-glucosyl](n+1) + ADP + H(+) [RHEA:18189]
Other members. Genes: glgB (CVE23_20715, A0A2K8QRR7)
